Organism: Pan troglodytes

Ligands in cell-cell communication lists:
- APP (Amyloid-beta precursor protein): listed by ConnectomeDB2025; inferred from the human pair; PMID 19849849, 39351084
- MIF: listed by ConnectomeDB2025; inferred from the human pair; PMID 12782713, 26039541
- TIMP1: listed by ConnectomeDB2025; inferred from the human pair; PMID 34391782

Receptor: CD74